A KEGG organism pathway
Organism: Plasmodium malariae (Eukaryotes > Protists > Alveolates > Apicomplexans)
The steps and any description are KEGG's general ones. This genome's genes are matched to them by orthology.

## Reaction sequence 1
1. UDP => dUDP. dUDP + Thioredoxin disulfide + H2O <=> Thioredoxin + UDP (R02018, EC 1.17.4.1). Catalysed by ribonucleoside-diphosphate reductase subunit M1: PMUG01_13023100; ribonucleoside-diphosphate reductase subunit M2: PMUG01_08031800, RNR (PMUG01_13052700).
2. dUDP <=> dUTP. ATP + dUDP <=> ADP + dUTP (R02331, EC 2.7.4.6). Catalysed by nucleoside-diphosphate kinase: NDK (PMUG01_11019700), PMUG01_11057200.
3. dUTP => dUMP. dUTP + H2O <=> dUMP + Diphosphate (R02100, EC 3.6.1.23). Catalysed by dUTP diphosphatase: PMUG01_09036300.
4. dUMP => dTMP. dUMP + 5,10-Methylenetetrahydrofolate <=> Dihydrofolate + dTMP (R02101, EC 2.1.1.45). Catalysed by dihydrofolate reductase / thymidylate synthase: DHFR-TS (PMUG01_05034700).
5. dTMP => dTDP. ATP + dTMP <=> ADP + dTDP (R02094, EC 2.7.4.9). Catalysed by dTMP kinase: PMUG01_14084500.
6. dTDP <=> dTTP. ATP + dTDP <=> ADP + dTTP (R02093, EC 2.7.4.6). Catalysed by nucleoside-diphosphate kinase: NDK, PMUG01_11057200.

## Reaction sequence 2
1. UMP <=> UDP. ATP + UMP <=> ADP + UDP (R00158, EC 2.7.4.14). Catalysed by UMP-CMP kinase: PMUG01_02012600.
2. UDP <=> UTP. ATP + UDP <=> ADP + UTP (R00156, EC 2.7.4.6). Catalysed by nucleoside-diphosphate kinase: NDK, PMUG01_11057200.
3. UTP => CTP. ATP + UTP + Ammonia <=> ADP + Orthophosphate + CTP (R00571, EC 6.3.4.2). Catalysed by CTP synthase: PMUG01_13048200. Alternatively: ATP + UTP + L-Glutamine + H2O <=> ADP + Orthophosphate + CTP + L-Glutamate (R00573, EC 6.3.4.2). Catalysed by CTP synthase: PMUG01_13048200.
4. CTP <=> CDP. ATP + CDP <=> ADP + CTP (R00570, EC 2.7.4.6). Catalysed by nucleoside-diphosphate kinase: NDK, PMUG01_11057200.

## Reaction sequence 3
1. ADP => dADP. dADP + Thioredoxin disulfide + H2O <=> Thioredoxin + ADP (R02017, EC 1.17.4.1). Catalysed by ribonucleoside-diphosphate reductase subunit M1: PMUG01_13023100; ribonucleoside-diphosphate reductase subunit M2: PMUG01_08031800, RNR.
2. dADP => dATP. ATP + dADP <=> ADP + dATP (R01137, EC 2.7.4.6). Catalysed by nucleoside-diphosphate kinase: NDK, PMUG01_11057200.
3. New starting compound: GDP => dGDP. dGDP + Thioredoxin disulfide + H2O <=> GDP + Thioredoxin (R02019, EC 1.17.4.1). Catalysed by ribonucleoside-diphosphate reductase subunit M1: PMUG01_13023100; ribonucleoside-diphosphate reductase subunit M2: PMUG01_08031800, RNR.
4. dGDP => dGTP. ATP + dGDP <=> ADP + dGTP (R01857, EC 2.7.4.6). Catalysed by nucleoside-diphosphate kinase: NDK, PMUG01_11057200.
5. New starting compound: CDP => dCDP. dCDP + Thioredoxin disulfide + H2O <=> Thioredoxin + CDP (R02024, EC 1.17.4.1). Catalysed by ribonucleoside-diphosphate reductase subunit M1: PMUG01_13023100; ribonucleoside-diphosphate reductase subunit M2: PMUG01_08031800, RNR.
6. dCDP <=> dCTP. ATP + dCDP <=> ADP + dCTP (R02326, EC 2.7.4.6). Catalysed by nucleoside-diphosphate kinase: NDK, PMUG01_11057200.
7. New starting compound: UDP => dUDP. Reaction R02018 (PMUG01_13023100, PMUG01_08031800, RNR), as in step 1 of reaction sequence 1.
8. dUDP <=> dUTP. Reaction R02331 (NDK, PMUG01_11057200), as in step 2 of reaction sequence 1.

## Reaction sequence 4
1. L-Glutamine => Carbamoyl phosphate. 2 ATP + L-Glutamine + HCO3- + H2O <=> 2 ADP + Orthophosphate + L-Glutamate + Carbamoyl phosphate (R00575, EC 6.3.5.5). Catalysed by carbamoyl-phosphate synthase: PMUG01_14024900.
2. Carbamoyl phosphate => N-Carbamoyl-L-aspartate. Carbamoyl phosphate + L-Aspartate <=> Orthophosphate + N-Carbamoyl-L-aspartate (R01397, EC 2.1.3.2). Catalysed by aspartate carbamoyltransferase catalytic subunit: PMUG01_12020100.
3. N-Carbamoyl-L-aspartate <=> (S)-Dihydroorotate. (S)-Dihydroorotate + H2O <=> N-Carbamoyl-L-aspartate (R01993, EC 3.5.2.3). Catalysed by dihydroorotase: PMUG01_12044000.
4. (S)-Dihydroorotate <=> Orotate. (S)-Dihydroorotate + Quinone <=> Orotate + Hydroquinone (R01868, EC 1.3.5.2). Catalysed by dihydroorotate dehydrogenase: DHODH (PMUG01_11059500).
5. Orotate + 5-Phospho-alpha-D-ribose 1-diphosphate <=> Orotidine 5'-phosphate. Orotidine 5'-phosphate + Diphosphate <=> Orotate + 5-Phospho-alpha-D-ribose 1-diphosphate (R01870, EC 2.4.2.10). Catalysed by orotate phosphoribosyltransferase: OPRT (PMUG01_10031900).
6. Orotidine 5'-phosphate => UMP. Orotidine 5'-phosphate <=> UMP + CO2 (R00965, EC 4.1.1.23). Catalysed by orotidine-5'-phosphate decarboxylase: OMPDC (PMUG01_10034500).

## Further reactions
* Uridine <=> Uracil. Uridine + Orthophosphate <=> Uracil + alpha-D-Ribose 1-phosphate (R01876, EC 2.4.2.3). Catalysed by uridine phosphorylase: PNP (PMUG01_10031300).
* dUMP => dUDP. ATP + dUMP <=> ADP + dUDP (R02098, EC 2.7.4.9). Catalysed by dTMP kinase: PMUG01_14084500.
* Deoxyuridine <=> Uracil. Deoxyuridine + Orthophosphate <=> Uracil + 2-Deoxy-D-ribose 1-phosphate (R02484, EC 2.4.2.3). Catalysed by uridine phosphorylase: PNP.
* CMP <=> CDP. ATP + CMP <=> ADP + CDP (R00512, EC 2.7.4.14). Catalysed by UMP-CMP kinase: PMUG01_02012600.
* dCMP <=> dCDP. ATP + dCMP <=> ADP + dCDP (R01665, EC 2.7.4.14). Catalysed by UMP-CMP kinase: PMUG01_02012600.
* 2'-Deoxy-5-hydroxymethylcytidine-5'-diphosphate => 2'-Deoxy-5-hydroxymethylcytidine-5'-triphosphate. 2'-Deoxy-5-hydroxymethylcytidine-5'-diphosphate + ATP <=> 2'-Deoxy-5-hydroxymethylcytidine-5'-triphosphate + ADP (R00139, EC 2.7.4.6). Catalysed by nucleoside-diphosphate kinase: NDK, PMUG01_11057200.
* P1,P4-Bis(5'-uridyl) tetraphosphate => UTP. P1,P4-Bis(5'-uridyl) tetraphosphate + H2O <=> UTP + UMP (R00969, EC 3.6.1.17). Catalysed by bis(5'-nucleosidyl)-tetraphosphatase: Ap4AH (PMUG01_10024000).

This pathway is Pyrimidine metabolism - Plasmodium malariae.
KEGG pathway pmal00240
Class: Metabolism > Nucleotide metabolism

## Modules complete in this genome
* Pyrimidine ribonucleotide biosynthesis, UMP => UDP/UTP,CDP/CTP (M00052)
* Deoxyribonucleotide biosynthesis, ADP/GDP/CDP/UDP => dATP/dGTP/dCTP/dUTP (M00053)
* Pyrimidine deoxyribonucleotide biosynthesis, UDP => dTTP (M00938)
